Organism: Pusillibacter faecalis. Proteins placed by automatic annotation (unreviewed entries).

Sub-pathway: 5,6,7,8-tetrahydrofolate from 7,8-dihydrofolate
Step 1 of 1: dihydrofolate reductase (EC 1.5.1.3). Genes: MM59RIKEN_08390 (A0A810Q5Y7)
  (6S)-5,6,7,8-tetrahydrofolate + NADP(+) = 7,8-dihydrofolate + NADPH + H(+) [RHEA:15009]

Pathway: tetrahydrofolate biosynthesis (cofactor biosynthesis) in Pusillibacter faecalis.
